Organism: Ameyamaea chiangmaiensis. Proteins placed by automatic annotation (unreviewed entries).

Sub-pathway: 5-phospho-alpha-D-ribose 1-diphosphate from D-ribose 5-phosphate (route I)
Step 1 of 1: ribose-phosphate diphosphokinase (EC 2.7.6.1). Genes: prs (HUK82_13935, A0A850PHD1)
  D-ribose 5-phosphate + ATP = 5-phospho-alpha-D-ribose 1-diphosphate + AMP + H(+) [RHEA:15609]

Pathway: 5-phospho-alpha-D-ribose 1-diphosphate biosynthesis (metabolic intermediate biosynthesis) in Ameyamaea chiangmaiensis.
